EMBL GEMs Azospirillum thiophilum BV S: 4 hydroxyphenylacetate catabolism
Organism: Azospirillum thiophilum BV S
8 reactions and 5 genes.
The model file names no subsystems; reactions are grouped by the subsystem or pathway that their identifiers have in BiGG, VMH, KEGG or MetaCyc, so a group may be only a fragment of its pathway.

- FADH2 + O2 + 4-Hydroxyphenylacetate => FAD + H2O + 3-4-Dihydroxyphenylacetate in the cytosol. 4 hydroxyphenylacetate 3 monooxygenase FADH2 (EC 1.14.14.9), encoded by WP_045584910.1.
- O2 + 3-4-Dihydroxyphenylacetate => H+ + 2-Hydroxy-5-carboxymethylmuconate-Semialdehyde in the cytosol. 3 4 dihydroxyphenylacetate 2 3 dioxygenase (EC 1.13.11.15), encoded by WP_045580602.1.
- H2O + NAD+ + 2-Hydroxy-5-carboxymethylmuconate-Semialdehyde => 2 H+ + NADH + 5-Carboxymethyl-2-hydroxymuconate in the cytosol. 4 carboxy 2 hydroxymuconate 6 semialdehyde dehydrogenase (EC 1.2.1.60), encoded by WP_045582953.1 or WP_045585812.1.
- 5-Carboxymethyl-2-hydroxymuconate => 5-Carboxy-2-oxohept-3-enedioate in the cytosol. 5 carboxymethyl 2 hydroxymuconate delta isomerase (EC 5.3.3.10), no gene assigned.
- H+ + 5-Carboxy-2-oxohept-3-enedioate => CO2 + 2-Hydroxyhepta-2-4-dienedioate in the cytosol. 5 carboxy 2 oxohept 3 enedioate decarboxylation, encoded by WP_045585600.1.
- H2O + 2-Hydroxyhepta-2-4-dienedioate => 4-Hydroxy-2-ketopimelate in the cytosol. 2hh24dd hydratase, no gene assigned.
- 4-Hydroxy-2-ketopimelate => Pyruvate + Succinic semialdehyde in the cytosol. 4h2kpi Lyase (EC 4.1.2.52), no gene assigned.
- H+ + NADH + O2 + 4-Hydroxyphenylacetate => H2O + NAD+ + 3-4-Dihydroxyphenylacetate in the cytosol. 4 hydroxyphenylacetate 3 monooxygenase nadh (EC 1.14.14.9), encoded by WP_045584910.1.

Genes: WP_045584910.1, WP_045582953.1, WP_045585812.1, WP_045580602.1, WP_045585600.1